Organism: Roseibium aggregatum. Proteins placed by automatic annotation (unreviewed entries).

Member: fructose-bisphosphate aldolase (EC 4.1.2.13). Genes: fda_1 (LAL4801_05308, A0A0M6YAY2), fda_2 (LAL4801_05584, A0A0M6YC86)
  beta-D-fructose 1,6-bisphosphate = D-glyceraldehyde 3-phosphate + dihydroxyacetone phosphate [RHEA:14729]

Pathway: Calvin cycle (carbohydrate biosynthesis) in Roseibium aggregatum.
